A KEGG organism pathway
Organism: Cobetia marina (Prokaryotes > Bacteria > other Gammaproteobacteria > Cobetia)
The steps and any description are KEGG's general ones. This genome's genes are matched to them by orthology.

Genes:
- BFX80_04175: type I secretion protein TolC [K12340]
- BFX80_02785: protein-export membrane protein SecD [K03072]
- BFX80_02780: protein-export membrane protein SecF [K03074]
- BFX80_00535: preprotein translocase subunit SecE [K03073]
- BFX80_16460: preprotein translocase subunit SecG [K03075]
- BFX80_00700: preprotein translocase subunit SecY [K03076]
- BFX80_02790: preprotein translocase subunit YajC [K03210]
- BFX80_17195: membrane protein insertase YidC [K03217]
- BFX80_13455: preprotein translocase subunit SecA [K03070; EC 7.4.2.8]
- BFX80_01440: signal recognition particle-docking protein FtsY [K03110]
- BFX80_17000: protein-export chaperone SecB [K03071]
- BFX80_01285: signal recognition particle protein [K03106; EC 3.6.5.4]
- BFX80_01780: preprotein translocase subunit TatA [K03116]
- BFX80_01775: twin arginine-targeting protein translocase TatB [K03117]
- BFX80_01770: twin arginine-targeting protein translocase TatC [K03118]
- BFX80_10495: type IV secretion protein Rhs [K11904]
- BFX80_10600: type IV secretion protein Rhs [K11904]
- BFX80_10510: fimbrial protein [K11903]
- BFX80_10540: type VI secretion system-associated lipoprotein [K11906]
- BFX80_10515: hypothetical protein [K11891]
- BFX80_10525: hypothetical protein [K11891]
- BFX80_10530: type VI secretion system protein ImpK [K11892]
- BFX80_10545: ClpV1 family T6SS ATPase [K11907]

Compounds on the reference map, across all species:
ATP

Name of this pathway: Bacterial secretion system - Cobetia marina
KEGG pathway cmai03070
Class: Environmental Information Processing > Membrane transport

Gram-negative bacteria secrete a wide range of proteins whose functions include biogenesis of organelles, such as pilli and flagella, nutrient acquisition, virulence, and efflux of drugs and other toxins. Six distinct secretion systems have been shown to mediate protein export through the inner and outer membranes of Gram-negative bacteria. These pathways are highly conserved throughout the Gram-negative bacterial species. In Gram-positive bacteria, secreted proteins are commonly translocated across the single membrane by the Sec pathway or the two-arginine (Tat) pathway.
